# Riboflavin metabolism - Paenibacillus baekrokdamisoli
KEGG pathway pbk00740
Organism: Paenibacillus baekrokdamisoli (Prokaryotes > Bacteria > Bacilli > Paenibacillus)
Derived from the reference map by orthology, which does not show that the pathway is active here.
Class: Metabolism > Metabolism of cofactors and vitamins

Riboflavin biosynthesis, plants and bacteria, GTP => riboflavin/FMN/FAD (module M00125, complete in this genome)
1. GTP => 2,5-Diamino-6-(5-phospho-D-ribosylamino)pyrimidin-4(3H)-one. GTP + 4 H2O <=> Formate + 2,5-Diamino-6-(5-phospho-D-ribosylamino)pyrimidin-4(3H)-one + 2 Orthophosphate (R00425, EC 3.5.4.25). Catalysed by 3,4-dihydroxy 2-butanone 4-phosphate synthase / GTP cyclohydrolase II: ribBA (Back11_23940).
2. 2,5-Diamino-6-(5-phospho-D-ribosylamino)pyrimidin-4(3H)-one => 5-Amino-6-(5'-phosphoribosylamino)uracil. 2,5-Diamino-6-(5-phospho-D-ribosylamino)pyrimidin-4(3H)-one + H2O <=> 5-Amino-6-(5'-phosphoribosylamino)uracil + Ammonia (R03459, EC 3.5.4.26). Catalysed by diaminohydroxyphosphoribosylaminopyrimidine deaminase / 5-amino-6-(5-phosphoribosylamino)uracil reductase: ribD (Back11_23960).
3. 5-Amino-6-(5'-phosphoribosylamino)uracil => 5-Amino-6-(5'-phospho-D-ribitylamino)uracil. 5-Amino-6-(5'-phospho-D-ribitylamino)uracil + NADP+ <=> 5-Amino-6-(5'-phosphoribosylamino)uracil + NADPH + H+ (R03458, EC 1.1.1.193). Catalysed by diaminohydroxyphosphoribosylaminopyrimidine deaminase / 5-amino-6-(5-phosphoribosylamino)uracil reductase: ribD.
4. 5-Amino-6-(5'-phospho-D-ribitylamino)uracil => 5-Amino-6-(1-D-ribitylamino)uracil. 5-Amino-6-(5'-phospho-D-ribitylamino)uracil + H2O <=> 5-Amino-6-(1-D-ribitylamino)uracil + Orthophosphate (R07280, EC 3.1.3.104). Catalysed by 5-amino-6-(5-phospho-D-ribitylamino)uracil phosphatase: ycsE_1 (Back11_30250), ycsE_2 (Back11_38780).
5. New starting compound: D-Ribulose 5-phosphate => L-3,4-Dihydroxybutan-2-one 4-phosphate. D-Ribulose 5-phosphate <=> L-3,4-Dihydroxybutan-2-one 4-phosphate + Formate (R07281, EC 4.1.99.12). Catalysed by 3,4-dihydroxy 2-butanone 4-phosphate synthase / GTP cyclohydrolase II: ribBA.
6. 5-Amino-6-(1-D-ribitylamino)uracil + L-3,4-Dihydroxybutan-2-one 4-phosphate => 6,7-Dimethyl-8-(D-ribityl)lumazine. 5-Amino-6-(1-D-ribitylamino)uracil + L-3,4-Dihydroxybutan-2-one 4-phosphate <=> 6,7-Dimethyl-8-(D-ribityl)lumazine + 2 H2O + Orthophosphate (R04457, EC 2.5.1.78). Catalysed by 6,7-dimethyl-8-ribityllumazine synthase: ribH (Back11_23930).
7. 6,7-Dimethyl-8-(D-ribityl)lumazine => Riboflavin. 2 6,7-Dimethyl-8-(D-ribityl)lumazine <=> Riboflavin + 5-Amino-6-(1-D-ribitylamino)uracil (R00066, EC 2.5.1.9). Catalysed by riboflavin synthase: Back11_23950.
8. Riboflavin => FMN. ATP + Riboflavin <=> ADP + FMN (R00549, EC 2.7.1.26). Catalysed by riboflavin kinase / FMN adenylyltransferase: ribC (Back11_21700).
9. FMN => FAD. ATP + FMN <=> Diphosphate + FAD (R00161, EC 2.7.7.2). Catalysed by riboflavin kinase / FMN adenylyltransferase: ribC.

Further reactions
- Dimethylallyl phosphate + Reduced FMN => Prenylated FMNH2. Dimethylallyl phosphate + Reduced FMN <=> Prenylated FMNH2 + Orthophosphate (R11225, EC 2.5.1.129). Catalysed by flavin prenyltransferase: ubiX (Back11_23390).
- FMN => Reduced FMN. Reduced FMN + NADP+ <=> FMN + NADPH + H+ (R05706, EC 1.5.1.38). Catalysed by FMN reductase: Back11_28010; FMN reductase (NADPH): nfrA1 (Back11_18340).
- Dimethylallyl diphosphate => Dimethylallyl phosphate. Dimethylallyl diphosphate + H2O <=> Dimethylallyl phosphate + Orthophosphate (R12896, EC 3.6.1.-). Catalysed by ADP-ribose diphosphatase: Back11_24160.

Modules complete in this genome
- Riboflavin biosynthesis, plants and bacteria, GTP => riboflavin/FMN/FAD (M00125)
